Organism: Sporanaerobacter acetigenes DSM 13106. Proteins placed by automatic annotation (unreviewed entries).

Sub-pathway: FAD from FMN
Step 1 of 1: FAD synthase (EC 2.7.7.2); riboflavin kinase (EC 2.7.1.26). Genes: SAMN02745180_01699 (A0A1M5XJU4)
  FMN + ATP + H(+) = FAD + diphosphate [RHEA:17237]
  riboflavin + ATP = FMN + ADP + H(+) [RHEA:14357]

Pathway: FAD biosynthesis (cofactor biosynthesis) in Sporanaerobacter acetigenes DSM 13106.
